MapMan bin: Multi-process regulation > ROP-GTPase regulatory system > RopGEF guanine nucleotide exchange factor activities > exchange factor (SWAP70)
Species: Beta vulgaris subsp. vulgaris
Database: MapMan bin assignment (MapMan store resource 534)
Identifier: 27.5.3.3
Parent bin: Multi-process regulation > ROP-GTPase regulatory system > RopGEF guanine nucleotide exchange factor activities

Genes assigned to this bin (1):
- bv9_204210_pmor
